A KEGG organism pathway
Organism: Eubacterium ventriosum (Prokaryotes > Bacteria > Clostridia > Eubacterium)
Genes are placed on KEGG's reference pathway by orthology. The organism may not use every step.

Reaction sequence 1 (genes listed for only part of it):
1) D-Glucose 1-phosphate => UDP-glucose. Reaction R00289. No gene is listed for this step.
2) UDP-glucose => Amylose. Reaction R00292. No gene is listed for this step.
3) From the substrate of step 1: D-Glucose 1-phosphate => ADP-glucose. ATP + D-Glucose 1-phosphate <=> Diphosphate + ADP-glucose (R00948, EC 2.7.7.27). Catalysed by glucose-1-phosphate adenylyltransferase: glgD (NQ558_01305), NQ558_01310.
4) ADP-glucose => Amylose. ADP-glucose + Amylose <=> ADP + Amylose (R02421, EC 2.4.1.21). Catalysed by starch synthase: glgA (NQ558_08020).
5) Amylose <=> Starch (R02110, EC 2.4.1.18). Catalysed by 1,4-alpha-glucan branching enzyme: glgB (NQ558_01835).

Reaction sequence 2:
1) Starch => D-Glucose 1-phosphate. Starch + Orthophosphate <=> Amylose + D-Glucose 1-phosphate (R02111, EC 2.4.1.1). Catalysed by glycogen phosphorylase: NQ558_00240, glgP (NQ558_07125); 4-alpha-glucanotransferase: malQ (NQ558_05490), malQ (NQ558_07145).
2) D-Glucose 1-phosphate <=> D-Glucose 6-phosphate (R08639, EC 5.4.2.2). Catalysed by phosphoglucomutase: NQ558_05570.

Further reactions:
- D-Glucose => D-Glucose 6-phosphate. ATP + D-Glucose <=> ADP + D-Glucose 6-phosphate (R00299, EC 2.7.1.2). Catalysed by glucokinase: NQ558_05350.
- alpha,alpha-Trehalose => D-Glucose + beta-D-Glucose 1-phosphate. alpha,alpha-Trehalose + Orthophosphate <=> D-Glucose + beta-D-Glucose 1-phosphate (R02727, EC 2.4.1.64). Catalysed by alpha,alpha-trehalose phosphorylase: NQ558_01030.
- D-Glucose 6-phosphate <=> D-Fructose 6-phosphate (R00771, EC 5.3.1.9). Catalysed by glucose-6-phosphate isomerase: NQ558_02690.
- Cellobiose => D-Glucose. Cellobiose + H2O <=> 2 D-Glucose (R00306, EC 3.2.1.21). Catalysed by beta-glucosidase: NQ558_01855, NQ558_03970.
- Cellobiose => 6-Phospho-beta-D-glucosyl-(1,4)-D-glucose. Protein N(pi)-phospho-L-histidine + Cellobiose <=> Protein histidine + 6-Phospho-beta-D-glucosyl-(1,4)-D-glucose (R11172, EC 2.7.1.205). Catalysed by cellobiose PTS system EIIB component: NQ558_10620.
- Cellodextrin => Cellobiose + D-Glucose. Cellodextrin + (n-2) H2O <=> (n-2) D-Glucose + Cellobiose (R02887, EC 3.2.1.21). Catalysed by beta-glucosidase: NQ558_01855, NQ558_03970.
- Maltose => D-Glucose. Maltose + H2O <=> 2 D-Glucose (R00028, EC 3.2.1.20). Catalysed by alpha-glucosidase: NQ558_07115.
- Maltose => D-Glucose + Amylose. Amylose + n D-Glucose <=> n Maltose (R05196, EC 2.4.1.25). Catalysed by 4-alpha-glucanotransferase: malQ.
- Sucrose => D-Glucose + D-Fructose. Sucrose + H2O <=> D-Fructose + D-Glucose (R00801, EC 3.2.1.20). Catalysed by alpha-glucosidase: NQ558_07115.
- D-Fructose => D-Fructose 6-phosphate. ATP + D-Fructose <=> ADP + D-Fructose 6-phosphate (R00760, EC 2.7.1.4). Catalysed by fructokinase: NQ558_02500.
- beta-D-Glucoside => D-Glucose. beta-D-Glucoside + H2O <=> D-Glucose + ROH (R03527, EC 3.2.1.21). Catalysed by beta-glucosidase: NQ558_01855, NQ558_03970.

Name of this pathway: Starch and sucrose metabolism - Eubacterium ventriosum
KEGG pathway evn00500
Class: Metabolism > Carbohydrate metabolism

Modules complete in this genome:
- Glycogen biosynthesis, glucose-1P => glycogen/starch (M00854)
